# Protein homeostasis > ubiquitin-proteasome system > ubiquitin-fold protein conjugation > RUB/NEDD8 conjugation (neddylation) > RUB conjugation E2 protein (RCE1)

Organism: Chenopodium quinoa
Source: MapMan bin assignment (MapMan store resource 546)

Genes assigned to this bin (5):
aur62034705-ra, aur62034706-ra, aur62043544-ra, aur62043550-ra, aur62033637-ra

Identifier: 19.2.2.3.3
Parent bin: Protein homeostasis > ubiquitin-proteasome system > ubiquitin-fold protein conjugation > RUB/NEDD8 conjugation (neddylation)
